Pathway: Viral life cycle - HIV-1 - Mycolicibacterium poriferae
KEGG pathway mpof03250
Organism: Mycolicibacterium poriferae (Prokaryotes > Bacteria > Actinomycetota > Mycolicibacterium)
The steps and any description are KEGG's general ones. This genome's genes are matched to them by orthology.
Class: Genetic Information Processing > Information processing in viruses

Genes:
- ppiA (MPOR_05840): peptidyl-prolyl cis-trans isomerase [K03767; EC 5.2.1.8]
